DTTP biosynthesis in Priestia koreensis

Class: Pyrimidine metabolism. Proteins placed by automatic annotation (unreviewed entries).

Member: thymidylate synthase (EC 2.1.1.45). Genes: thyA (AMD01_03370, A0A0M0LI84)
  dUMP + (6R)-5,10-methylene-5,6,7,8-tetrahydrofolate = 7,8-dihydrofolate + dTMP [RHEA:12104]
